Nitrate reduction (assimilation) in Mycolicibacterium hodleri

Class: Nitrogen metabolism. Proteins placed by automatic annotation (unreviewed entries).

Member: assimilatory sulfite reductase (ferredoxin) (EC 1.8.7.1). Genes: D8S82_24340 (A0A544VVL9), nirB (D8S82_09115, A0A544W3U9)
  hydrogen sulfide + 6 oxidized [2Fe-2S]-[ferredoxin] + 3 H2O = sulfite + 6 reduced [2Fe-2S]-[ferredoxin] + 7 H(+) [RHEA:23132]
